# Base excision repair - Prevotella sp. oral taxon 299
KEGG pathway pro03410
Organism: Prevotella sp. oral taxon 299 (Prokaryotes > Bacteria > Bacteroidota > Prevotella)
Projected from a reference pathway through KEGG orthologs, so not all of it need apply to this organism.
Class: Genetic Information Processing > Replication and repair

Base excision repair (BER) is the predominant DNA damage repair pathway for the processing of small base lesions, derived from oxidation and alkylation damages. BER is normally defined as DNA repair initiated by lesion-specific DNA glycosylases and completed by either of the two sub-pathways: short-patch BER where only one nucleotide is replaced and long-patch BER where 2-13 nucleotides are replaced. Each sub-pathway of BER relies on the formation of protein complexes that assemble at the site of the DNA lesion and facilitate repair in a coordinated fashion. This process of complex formation appears to provide an increase in specificity and efficiency to the BER pathway, thereby facilitating the maintenance of genome integrity by preventing the accumulation of highly toxic repair intermediates.

## Genes
  HMPREF0669_00286: endonuclease III [K10773; EC 3.2.2.-, 4.2.99.18]
  HMPREF0669_00967: uracil-DNA glycosylase [K03648; EC 3.2.2.27]
  HMPREF0669_01455: A/G-specific adenine glycosylase [K03575; EC 3.2.2.31]
  HMPREF0669_00044: exodeoxyribonuclease III (xth) [K01142; EC 3.1.11.2]
  HMPREF0669_00928: DNA polymerase I [K02335; EC 2.7.7.7]
  HMPREF0669_00342: single-stranded-DNA-specific exonuclease RecJ [K07462; EC 3.1.-.-]
  HMPREF0669_01637: DNA ligase, NAD-dependent [K01972; EC 6.5.1.2]
